# Teichoic acid biosynthesis - Cupriavidus sp. USMAHM13
KEGG pathway ccup00552
Organism: Cupriavidus sp. USMAHM13 (Prokaryotes > Bacteria > Betaproteobacteria > Cupriavidus)
Projected from a reference pathway through KEGG orthologs, so not all of it need apply to this organism.
Class: Metabolism > Glycan biosynthesis and metabolism

Reactions
  di-trans,poly-cis-Undecaprenyl diphosphate => di-trans,poly-cis-Undecaprenyl phosphate. di-trans,poly-cis-Undecaprenyl diphosphate + H2O <=> di-trans,poly-cis-Undecaprenyl phosphate + Orthophosphate (R05627, EC 3.6.1.27). Catalysed by undecaprenyl-diphosphatase: BKK81_15900; undecaprenyl-diphosphatase: BKK81_18040.
  UDP-N-acetyl-D-glucosamine + di-trans,poly-cis-Undecaprenyl phosphate => N-Acetyl-alpha-D-glucosaminyl-diphospho-ditrans,octacis-undecaprenol. UDP-N-acetyl-D-glucosamine + di-trans,poly-cis-Undecaprenyl phosphate <=> N-Acetyl-alpha-D-glucosaminyl-diphospho-ditrans,octacis-undecaprenol + UMP (R12859, EC 2.7.8.33). Catalysed by UDP-GlcNAc:undecaprenyl-phosphate/decaprenyl-phosphate GlcNAc-1-phosphate transferase: BKK81_16020.
  N-Acetyl-alpha-D-glucosaminyl-diphospho-ditrans,octacis-undecaprenol + UDP-N-acetyl-D-mannosamine => N-Acetyl-beta-D-mannosaminyl-(1->4)-N-acetyl-alpha-D-glucosaminyl-diphospho-ditrans,octacis-undecaprenol. UDP-N-acetyl-D-mannosamine + N-Acetyl-alpha-D-glucosaminyl-diphospho-ditrans,octacis-undecaprenol <=> N-Acetyl-beta-D-mannosaminyl-(1->4)-N-acetyl-alpha-D-glucosaminyl-diphospho-ditrans,octacis-undecaprenol + UDP (R06129, EC 2.4.1.187). Catalysed by N-acetylglucosaminyldiphosphoundecaprenol N-acetyl-beta-D-mannosaminyltransferase: BKK81_06490.
